Pyrimidine salvage in Aeribacillus pallidus KCTC3564

Genome GCF_002243625.1 (Bacilli); 8 of 11 orthologous groups present.

- Cdd, Cytidine deaminase (COG0295; EC 3.5.4.5): AP3564_RS18815 (WP_063388045.1, 132 aa)
- SsnA, Cytosine deaminase (COG0402; EC 3.5.4.1): AP3564_RS08905 (WP_094245230.1, 474 aa), AP3564_RS12455 (WP_063386887.1, 445 aa), AP3564_RS12485 (WP_094245578.1, 452 aa), AP3564_RS12490 (WP_094245579.1, 411 aa)
- Upp, Uracil phosphoribosyltransferase (COG0035; EC 2.4.2.9): AP3564_RS04050 (WP_063389021.1, 209 aa)
- PyrR, Uracil phosphoribosyltransferase (COG2065; EC 2.4.2.9): AP3564_RS17005 (WP_063388474.1, 181 aa)
- DeoA, Thymidine phosphorylase (COG0213; EC 2.4.2.4): AP3564_RS17990 (WP_094246164.1, 434 aa)
- NrdB, Ribonucleotide reductase beta subunit (COG0208; EC 1.17.4.1): AP3564_RS03015 (WP_094244603.1, 347 aa)
- NrdA, Ribonucleotide reductase alpha subunit (COG0209; EC 1.17.4.1): AP3564_RS03020 (WP_094244604.1, 754 aa), AP3564_RS18460 (WP_063388108.1, 853 aa)
- Tdk, Thymidine kinase (COG1435; EC 2.7.1.21): AP3564_RS04120 (WP_063389034.1, 190 aa)
Not found in this genome: Udk (COG0572), Udp (COG2820), URH1 (COG1957)
